Organism: Hallella mizrahii. Proteins placed by automatic annotation (unreviewed entries).

Sub-pathway: N(2)-acetyl-L-ornithine from L-glutamate
Step 2 of 4: acetylglutamate kinase (EC 2.7.2.8). Genes: argB (FYJ73_14935, A0A7K0KJC4)
  N-acetyl-L-glutamate + ATP = N-acetyl-L-glutamyl 5-phosphate + ADP [RHEA:14629]
Step 3 of 4: N-acetyl-gamma-glutamyl-phosphate reductase (EC 1.2.1.38). Genes: argC (FYJ73_13870, A0A7K0KIH2)
  N-acetyl-L-glutamate 5-semialdehyde + phosphate + NADP(+) = N-acetyl-L-glutamyl 5-phosphate + NADPH + H(+) [RHEA:21588]

Sub-pathway: carbamoyl phosphate from bicarbonate
Step 1 of 1: carbamoyl-phosphate synthase (glutamine-hydrolyzing) (EC 6.3.5.5). Genes: carA (FYJ73_10490, A0A7K0KGM2)
  hydrogencarbonate + L-glutamine + 2 ATP + H2O = carbamoyl phosphate + L-glutamate + 2 ADP + phosphate + 2 H(+) [RHEA:18633]
  L-glutamine + H2O = L-glutamate + NH4(+) [RHEA:15889]

Sub-pathway: L-arginine from L-ornithine and carbamoyl phosphate
Step 3 of 3: argininosuccinate lyase (EC 4.3.2.1). Genes: argH (FYJ73_02575, A0A7K0KCB7)
  2-(N(omega)-L-arginino)succinate = fumarate + L-arginine [RHEA:24020]

Not placed at a step:
Member: N-succinylornithine carbamoyltransferase (EC 2.1.3.11). Genes: argF' (FYJ73_13895, A0A7K0KIT0)
  N(2)-succinyl-L-ornithine + carbamoyl phosphate = N(2)-succinyl-L-citrulline + phosphate + H(+) [RHEA:25884]
Other members. Genes: argR (FYJ73_13850, A0A7K0KIH0), FYJ73_13865 (A0A7K0KII1)

Pathway: L-arginine biosynthesis (amino-acid biosynthesis) in Hallella mizrahii.
